L-valine biosynthesis in Apiotrichum porosum

Class: Amino-acid biosynthesis. Proteins placed by automatic annotation (unreviewed entries).

Sub-pathway: L-valine from pyruvate
Step 1 of 4: acetolactate synthase (EC 2.2.1.6). Genes: ILV2 (EHS24_002292, A0A427XI61)
  2 pyruvate + H(+) = (2S)-2-acetolactate + CO2 [RHEA:25249]
Step 2 of 4: ketol-acid reductoisomerase (NADP(+)) (EC 1.1.1.86); ketol-acid reductoisomerase [NAD(P)(+)] (EC 1.1.1.383). Genes: ILV5 (EHS24_009145, A0A427XP16)
  (2R)-2,3-dihydroxy-3-methylbutanoate + NADP(+) = (2S)-2-acetolactate + NADPH + H(+) [RHEA:22068]
  (2R,3R)-2,3-dihydroxy-3-methylpentanoate + NADP(+) = (S)-2-ethyl-2-hydroxy-3-oxobutanoate + NADPH + H(+) [RHEA:13493]
Step 3 of 4: dihydroxy-acid dehydratase (EC 4.2.1.9). Genes: EHS24_006013 (A0A427Y0A8)
  (2R)-2,3-dihydroxy-3-methylbutanoate = 3-methyl-2-oxobutanoate + H2O [RHEA:24809]
  (2R,3R)-2,3-dihydroxy-3-methylpentanoate = (S)-3-methyl-2-oxopentanoate + H2O [RHEA:27694]

Not placed at a step:
Other members. Genes: EHS24_000502 (A0A427Y9Z3)
